Lysine metabolism in Brachyspira aalborgi PC5587 u
Subsystem of AGORA2 Brachyspira aalborgi PC5587 u, a genome-scale metabolic model of Brachyspira aalborgi PC5587 u, version 2.01. It holds 5 reactions and 5 genes.

- 2-Oxoglutarate + N6-Acetyl-LL-2,6-diaminoheptanedioate <-> N Acetyl L 2 amino 6 oxopimelate + L-glutamate in the cytosol. Acetyl-L,L-diaminopimelate aminotransferase (EC 2.6.1.-), encoded by Brachyspira_aalborgi_PC5587_u__.RAST.CDS.601. MetaNetX MNXR36038.
- Water + N6-Acetyl-LL-2,6-diaminoheptanedioate -> LL-2,6-Diaminoheptanedioate + Acetate in the cytosol. N-acetyl-L,L-diaminopimelate deacetylase irreversible, encoded by Brachyspira_aalborgi_PC5587_u__.RAST.CDS.1617 or Brachyspira_aalborgi_PC5587_u__.RAST.CDS.54.
- LL-2,6-Diaminoheptanedioate <-> meso-2,6-Diaminoheptanedioate in the cytosol. diaminopimelate epimerase (EC 5.1.1.7), encoded by Brachyspira_aalborgi_PC5587_u__.RAST.CDS.759. MetaNetX MNXR1432.
- meso-2,6-Diaminoheptanedioate + proton -> Carbon dioxide + L-lysine in the cytosol. diaminopimelate decarboxylase (EC 4.1.1.20), encoded by Brachyspira_aalborgi_PC5587_u__.RAST.CDS.519. MetaNetX MNXR1430.
- L-2-Amino-6-oxopimelate -> Water + proton + 2,3,4,5-Tetrahydrodipicolinate in the cytosol. L-2-Amino-6-oxopimelate conversion to 2,3,4,5-Tetrahydrodipicolinate (spontaneous), no gene assigned. MetaNetX MNXR15641.